L-proline biosynthesis in Kribbella qitaiheensis

Class: Amino-acid biosynthesis. Proteins placed by automatic annotation (unreviewed entries).

Sub-pathway: L-glutamate 5-semialdehyde from L-glutamate
Step 2 of 2: glutamate-5-semialdehyde dehydrogenase (EC 1.2.1.41). Genes: proA (F1D05_31535, A0A7G6X5W2)
  L-glutamate 5-semialdehyde + phosphate + NADP(+) = L-glutamyl 5-phosphate + NADPH + H(+) [RHEA:19541]

Sub-pathway: L-proline from L-glutamate 5-semialdehyde
Step 1 of 1: pyrroline-5-carboxylate reductase (EC 1.5.1.2). Genes: proC (F1D05_16735, A0A7G6WZ44)
  L-proline + NADP(+) = (S)-1-pyrroline-5-carboxylate + NADPH + 2 H(+) [RHEA:14109]
  L-proline + NAD(+) = (S)-1-pyrroline-5-carboxylate + NADH + 2 H(+) [RHEA:14105]
